Chromatin organisation > histone chaperone activities > histone chaperone (NRP)
Saccharum spontaneum, MapMan bin assignment (PLAZA 5.0)

Identifier: 12.2.7
Parent bin: Chromatin organisation > histone chaperone activities

Genes assigned to this bin (7):
Sspon.04G0009800-1A Sspon.04G0009800-1P Sspon.04G0009800-2B Sspon.04G0009800-3C Sspon.04G0009800-4D Sspon.05G0025410-1B Sspon.05G0025410-2C
